Reactions with no subsystem in Lentibacillus jeotgali Grbi
Subsystem of EMBL GEMs Lentibacillus jeotgali Grbi, a genome-scale metabolic model of Lentibacillus jeotgali Grbi. It holds 20 reactions and 19 genes.

reaction | equation | compartment | EC | gene rule | PMID
Cysteine transaminase irreversible | L-Glutamate + Mercaptopyruvate => 2-Oxoglutarate + L-Cysteine | cytosol | 2.6.1.3 | - | -
Cysteine lyase (nadph) | L-Cysteine + H+ + NADPH => L-Alanine + Hydrogen sulfide + NADP+ | cytosol | - | WP_010531279.1 | -
Biomass reaction | 0.000215957 10-Formyltetrahydrofolate + 0.497466 L-Alanine + 0.000215957 S-Adenosyl-L-methionine + 0.286451 L-Arginine + 0.233442 L-Asparagine + 0.233442 L-Aspartate + 52.4155 ATP + 0.00504062 Calcium + 0.00504062 Chloride + 0.000557809 CoA + 9.68419e-05 Co2+ + 0.129292 CTP + 0.000686609 Cu2+ + 0.0886878 L-Cysteine + 0.0253397 DATP + 0.0261638 DCTP + 0.0261638 DGTP + 0.0253397 DTTP + 0.000215957 FAD + 0.00650293 Fe2+ + 0.00756142 Fe3+ + 0.254849 L-Glutamine + 0.254849 L-Glutamate + 0.59329 Glycine + 0.208303 GTP + 47.0666 H2O + 0.0917461 L-Histidine + 0.281354 L-Isoleucine + 0.189029 Potassium + 0.436303 L-Leucine + 0.332324 L-Lysine + 0.148832 L-Methionine + 0.00840103 Magnesium + 0.000215957 5,10-Methylenetetrahydrofolate + 0.000669178 Mn2+ + 9.68419e-05 Menaquinol 8 + 0.00177318 NAD+ + 0.000432883 NADP+ + 0.179414 L-Phenylalanine + 0.214074 L-Proline + 0.000215957 Pyridoxal 5'-phosphate + 0.000215957 Riboflavin + 0.208977 L-Serine + 0.004201 Sulfate + 0.000215957 5,6,7,8-Tetrahydrofolate + 0.000215957 Thiamine diphosphate + 0.245675 L-Threonine + 0.0550478 L-Tryptophan + 0.133541 L-Tyrosine + 0.0968419 Undecaprenyl-diphospho-N-acetylmuramoyl-(N-acetylglucosamine)-L-ala-D-glu-meso-2,6-diaminopimeloyl-D-ala-D-ala + 0.139553 UTP + 0.409798 L-Valine + 0.000330231 Zinc => 52.2462 ADP + 52.2462 H+ + 52.242 Phosphate + 0.749462 Diphosphate | cytosol | - | - | -
SCYSSL | 2 Reduced glutathione + S-Sulfo-L-cysteine <=> L-Cysteine + Oxidized glutathione + H+ + Sulfite | cytosol | - | - | -
O succinylhomoserine lyase  L cysteine | L-Cysteine + O-Succinyl-L-homoserine => H+ + Succinate + L Cystathionine | cytosol | - | WP_010531997.1 | -
Cystathionine b lyase | H2O + L Cystathionine => L-Homocysteine + Ammonium + Pyruvate | cytosol | - | - | -
3 hydroxyacyl CoA dehydratase  3 hydroxydodecanoyl CoA | (S)-3-Hydroxydodecanoyl-CoA <=> H2O + Trans Dodec 2 enoyl CoA | cytosol | - | WP_010530743.1 or WP_010532454.1 | -
NAD(P)H-flavin oxidoreductase | Reduced FMN + NADP+ => FMN + H+ + NADPH | cytosol | 1.5.1.39 | WP_010529173.1 | -
Glutathione peroxidase | Oxidized glutathione + 2 H2O <=> 2 Reduced glutathione + Hydrogen peroxide | extracellular space | - | WP_083838327.1 | -
3 hydroxyacyl CoA dehydrogenase  acetoacetyl CoA | Acetoacetyl-CoA + H+ + NADH <=> NAD+ + S 3 Hydroxybutyryl CoA | cytosol | - | WP_010531552.1 or WP_010532200.1 | -
3 hydroxyacyl CoA dehydratase  3 hydroxybutanoyl CoA | S 3 Hydroxybutyryl CoA <=> Crotonoyl-CoA + H2O | cytosol | - | WP_010530743.1 or WP_010532454.1 | -
Hydroxymethylglutaryl CoA synthase (ir) | Acetoacetyl-CoA + Acetyl-CoA + H2O => CoA + H+ + Hydroxymethylglutaryl CoA | cytosol | 2.3.3.10 | WP_010529966.1 | -
Hydroxymethylglutaryl CoA reductase (ir) | 2 H+ + 2 NADPH + Hydroxymethylglutaryl CoA => CoA + 2 NADP+ + R Mevalonate | cytosol | 1.1.1.34 | WP_010529099.1 | -
IMP cyclohydrolase | 5-Formamido-1-(5-phospho-D-ribosyl)imidazole-4-carboxamide => H2O + IMP | cytosol | 3.5.4.10 | WP_010529611.1 | -
Acetohydroxy acid isomeroreductase | (S)-2-Acetolactate + H+ + NADPH => (R)-2,3-Dihydroxy-3-methylbutanoate + NADP+ | cytosol | 1.1.1.86 | WP_010532008.1 | -
Methylmalonate semialdehyde dehydrogenase | CoA + NAD+ + 2R 2 Methyl 3 oxopropanoate => CO2 + NADH + Propanoyl-CoA | cytosol | - | WP_010531948.1 | -
Nicotinate phosphoribosyltransferase | Nicotinate D-ribonucleotide + Diphosphate <=> H+ + Nicotinate + 5-Phospho-alpha-D-ribose 1-diphosphate | cytosol | - | WP_010532139.1 | -
NADH oxidase | H+ + NADH + O2 => Hydrogen peroxide + NAD+ | cytosol | 1.6.3.3 | WP_010531921.1 and WP_010531922.1 | -
Phosphoglycerate kinase | 3-Phospho-D-glyceroyl phosphate + ADP <=> 3-Phospho-D-glycerate + ATP | cytosol | - | WP_010532160.1 | -
Phosphoglycerate mutase | 3-Phospho-D-glycerate <=> D-Glycerate 2-phosphate | cytosol | 5.4.2.12 | WP_010529210.1 or WP_010532162.1 | -